One subsystem of AGORA2 Bacillus infantis NRRL B 14911, a genome-scale metabolic model of Bacillus infantis NRRL B 14911, version 2.01: 25 reactions and 24 genes.

- Citrate <-> cis-Aconitate + H2O in the cytosol. aconitase (half-reaction A, Citrate hydro-lyase) (EC 4.2.1.3), encoded by g.210869.CDS.2158 and g.210869.CDS.2158. MetaNetX MNXR443.
- cis-Aconitate + H2O <-> Isocitrate in the cytosol. aconitase (half-reaction B, Isocitrate hydro-lyase) (EC 4.2.1.3), encoded by g.210869.CDS.2158 and g.210869.CDS.2158. MetaNetX MNXR30609.
- Isocitrate -> glyoxylate + Succinate in the cytosol. Isocitrate lyase (EC 4.1.3.1), encoded by g.210869.CDS.372. MetaNetX MNXR31733.
- FAD + Succinate <-> FADH2 + Fumarate in the cytosol. succinate dehydrogenase (EC 1.3.5.2), encoded by g.210869.CDS.3437 and g.210869.CDS.3660 and g.210869.CDS.3573. MetaNetX MNXR82874.
- Fumarate + Menaquinol 8 -> Menaquinone 8 + Succinate in the cytosol. fumarate reductase (EC 1.3.99.1), encoded by g.210869.CDS.3573 or (unknown gene and g.210869.CDS.3437 and unknown genes or (g.210869.CDS.3660 and g.210869.CDS.3573). MetaNetX MNXR26704.
- L-malate + Menaquinone 8 -> Menaquinol 8 + Oxaloacetate in the cytosol. Malate dehydrogenase (menaquinone 8 as acceptor) (EC 1.1.5.4), encoded by g.210869.CDS.2285. MetaNetX MNXR26688.
- L-malate + NAD+ <-> H+ + NADH + Oxaloacetate in the cytosol. Malate Dehydrogenase (EC 1.1.1.299, 1.1.1.37), encoded by g.210869.CDS.3983 or g.210869.CDS.3983. Rhea 21435; KEGG R00342; MetaNetX MNXR101439.
- ITP(3-) + Oxaloacetate -> CO2 + IDP(3-) + Phosphoenolpyruvate in the cytosol. ITP oxaloacetate carboxy lyase adding ITP phosphoenolpyruvate forming, irreversible, encoded by g.210869.CDS.1310.
- Citrate + CoA + H+ <-> Acetyl-CoA + H2O + Oxaloacetate in the cytosol. Oxaloacetate synthase, reversible (EC 2.3.3.1, 2.3.3.3, 4.1.3.7), encoded by (g.210869.CDS.4220 or g.210869.CDS.4572) or g.210869.CDS.3194. MetaNetX MNXR1298.
- ATP + Oxaloacetate -> ADP + CO2 + Phosphoenolpyruvate in the cytosol. phosphoenolpyruvate carboxykinase (EC 4.1.1.49), encoded by g.210869.CDS.4688.
- Ubiquinone-8 + Succinate -> Fumarate + Ubiquinol-8 in the cytosol. succinate dehydrogenase (irreversible) (EC 1.3.5.2), encoded by g.210869.CDS.3573 or unknown genes and g.210869.CDS.3437 and unknown genes or (g.210869.CDS.3573 and g.210869.CDS.3660). MetaNetX MNXR69008.
- 2-Demethylmenaquinol 8 + Fumarate -> 2-Demethylmenaquinone 8 + Succinate in the cytosol. fumarate reductase (EC 1.3.99.1), encoded by g.210869.CDS.3573 or unknown genes and g.210869.CDS.3437 and unknown genes or (g.210869.CDS.3573 and g.210869.CDS.3660). MetaNetX MNXR69006.
- ATP + CoA + Succinate <-> ADP + phosphate + Succinyl-CoA in the cytosol. succinyl-CoA synthetase (ADP-forming) (EC 6.2.1.5), encoded by g.210869.CDS.1653 and (g.210869.CDS.1713 or g.210869.CDS.518). MetaNetX MNXR4958.
- CO2 + Reduced ferredoxin + Succinyl-CoA <-> 2-Oxoglutarate + CoA + Oxidized ferredoxin + H+ in the cytosol. 2-oxoglutarate synthase (rev) (EC 1.2.7.3), encoded by g.210869.CDS.2729 or g.210869.CDS.2742. MetaNetX MNXR84838.
- 2-Oxoglutarate + H+ + Thiamine diphosphate -> 3-Carboxy-1-hydroxypropyl-ThPP + CO2 in the cytosol. 2-oxoglutarate dehydrogenase (EC 1.2.4.2), encoded by g.210869.CDS.2684. MetaNetX MNXR70375.
- 3-Carboxy-1-hydroxypropyl-ThPP + lipoamide <-> S-Succinyldihydrolipoamide + Thiamine diphosphate in the cytosol. 3-Carboxy-1-hydroxypropyl-ThPP:lipoamide (EC 1.2.4.2), encoded by g.210869.CDS.2684. MetaNetX MNXR79613.
- dihydrolipoamide + Succinyl-CoA -> S-Succinyldihydrolipoamide + CoA in the cytosol. succinyl-CoA:enzyme N6-(dihydrolipoyl)lysine S-succinyltransferase, irreversible, encoded by g.210869.CDS.2527.
- Fumarate + Ubiquinol-8 -> Ubiquinone-8 + Succinate in the cytosol. fumarate reductase (EC 1.3.99.1), no gene assigned.
- Fumarate + H2O <-> L-malate in the cytosol. Fumarase (EC 4.2.1.2), encoded by g.210869.CDS.34 or g.210869.CDS.1433. Rhea 12463; KEGG R01082; MetaNetX MNXR99705.
- FAD + L-malate -> FADH2 + Oxaloacetate in the cytosol. (S)-Malate:FAD oxidoreductase, irreversible, encoded by g.210869.CDS.2285.
- L-malate + Ubiquinone-8 -> Oxaloacetate + Ubiquinol-8 in the cytosol. Malate dehydrogenase (ubiquinone 8 as acceptor) (EC 1.1.5.4), encoded by g.210869.CDS.2285. MetaNetX MNXR69427.
- L-malate + NAD+ -> CO2 + NADH + Pyruvate in the cytosol. malic enzyme (NAD) (EC 1.1.1.38), encoded by g.210869.CDS.1334. MetaNetX MNXR3470.
- ATP + Bicarbonate + Pyruvate -> ADP + H+ + Oxaloacetate + phosphate in the cytosol. pyruvate carboxylase (EC 6.4.1.1), encoded by g.210869.CDS.1439. MetaNetX MNXR4112.
- Citrate -> Acetate + Oxaloacetate in the cytosol. Citrate Lyase (EC 4.1.3.6), encoded by g.210869.CDS.3048. Rhea 10763; KEGG R00362; MetaNetX MNXR96731.
- FADH2 + Ubiquinone-8 <-> FAD + Ubiquinol-8 in the cytosol. succinate dehyrdogenase (EC 1.3.99.1), encoded by (g.210869.CDS.3660 and g.210869.CDS.3573) or g.210869.CDS.3437. MetaNetX MNXR84240.

Subsystem: Citric acid cycle